LPS O-antigen biosynthesis in Vibrio furnissii

Class: Bacterial outer membrane biogenesis. Proteins placed by automatic annotation (unreviewed entries).

Member: UDP-N-acetylglucosamine--undecaprenyl-phosphate N-acetylglucosaminephosphotransferase (EC 2.7.8.33). Genes: wecA (AMR76_21745, A0A0Q2XQV6)
  di-trans,octa-cis-undecaprenyl phosphate + UDP-N-acetyl-alpha-D-glucosamine = N-acetyl-alpha-D-glucosaminyl-di-trans,octa-cis-undecaprenyl diphosphate + UMP [RHEA:28090]
